Galactose metabolism in Streptococcus penaeicida

Class: Carbohydrate metabolism. Proteins placed by automatic annotation (unreviewed entries).

Member: UDP-glucose 4-epimerase (EC 5.1.3.2). Genes: AT575_07545 (A0A2N8LB23)
  UDP-alpha-D-glucose = UDP-alpha-D-galactose [RHEA:22168]
